# Cysteine and methionine metabolism - Mycoplasma tauri
KEGG pathway mtau00270
Organism: Mycoplasma tauri (Prokaryotes > Bacteria > Mycoplasmatota > Mycoplasma)
Genes are placed on KEGG's reference pathway by orthology. The organism may not use every step.
Only part of this genome's gene assignments is listed here.
Class: Metabolism > Amino acid metabolism

Reactions:
* S-Adenosyl-L-methionine => S-Adenosyl-L-homocysteine. S-Adenosyl-L-methionine + DNA cytosine <=> S-Adenosyl-L-homocysteine + 5-Methylcytosine in DNA (R04858, EC 2.1.1.37). Catalysed by DNA (cytosine-5)-methyltransferase 1: JS510_02540.
